One subsystem of EMBL GEMs Jejuia pallidilutea JCM 19301, a genome-scale metabolic model of Jejuia pallidilutea JCM 19301: 13 reactions and 10 genes.
The model file names no subsystems; reactions are grouped by the subsystem or pathway that their identifiers have in BiGG, VMH, KEGG or MetaCyc, so a group may be only a fragment of its pathway.

- L-Homoserine + Succinyl-CoA => CoA + O-Succinyl-L-homoserine in the cytosol. Homoserine O-succinyltransferase (EC 2.3.1.46), no gene assigned.
- S-Adenosyl-L-homocysteine + H2O <=> Adenosine + L-Homocysteine in the cytosol. Adenosylhomocysteinase (EC 3.3.1.1), no gene assigned.
- L-Homocysteine + L-Serine => L-Cystathionine + H2O in the cytosol. Cystathionine beta synthase (EC 4.2.1.22), encoded by WP_042243337.1.
- L-Cystathionine + H2O => L-Homocysteine + Ammonium + Pyruvate in the cytosol. Cystathionine b-lyase (EC 4.4.1.8), no gene assigned.
- 5-Methyltetrahydrofolate + L-Homocysteine => H+ + L-Methionine + 5,6,7,8-Tetrahydrofolate in the cytosol. Methionine synthase (EC 2.1.1.13), encoded by WP_042241728.1.
- ATP + H2O + L-Methionine => S-Adenosyl-L-methionine + Phosphate + Diphosphate in the cytosol. Methionine adenosyltransferase (EC 2.5.1.6), encoded by WP_042241636.1.
- S-Adenosyl-L-methionine + Cytosine <=> S-Adenosyl-L-homocysteine + H+ + 5-Methylcytosine in the cytosol. Cytosine 5 methyltransferase (EC 2.1.1.37), no gene assigned.
- H2O + L-Methionine => 2-Oxobutanoate + Ammonium + Methanethiol in the cytosol. Methionine g lyase (EC 4.4.1.11), encoded by WP_042241701.1.
- Hydrogen peroxide + L-Methionine => H2O + L-Methionine Sulfoxide in the cytosol. Methionine oxidation (spontaneous), spontaneous (no gene).
- L-Methionine Sulfoxide + Reduced thioredoxin => H2O + L-Methionine + Oxidized thioredoxin in the cytosol. L-methionine-S-oxide reductase (EC 1.8.4.14), encoded by WP_042242937.1 or WP_042243813.1 or (WP_042241815.1 and WP_042244278.1) or (WP_042242814.1 and WP_042244278.1).
- Hydrogen peroxide + L-Methionine => H2O + L-methionine-R-sulfoxide in the cytosol. Methionine oxidation 2 (spontaneous), spontaneous (no gene).
- L-methionine-R-sulfoxide + Reduced thioredoxin => H2O + L-Methionine + Oxidized thioredoxin in the cytosol. L-methionine-R-sulfoxide reductase (EC 1.8.4.14), encoded by WP_042243813.1 or (WP_042241815.1 and WP_042242934.1) or (WP_042242814.1 and WP_042242934.1).
- 5-Methyltetrahydrofolate + L-Homocysteine => L-Methionine + 5,6,7,8-Tetrahydrofolate in the cytosol. METS (EC 2.1.1.13), encoded by WP_042241728.1.

Subsystem: Methionine Metabolism